S-adenosyl-L-methionine biosynthesis in Streptomyces laurentii

Class: Amino-acid biosynthesis. Proteins placed by automatic annotation (unreviewed entries).

Sub-pathway: S-adenosyl-L-methionine from L-methionine
Step 1 of 1: methionine adenosyltransferase (EC 2.5.1.6). Genes: metK (SLA_0973, A0A160NVD1), metK (SLA_4168, A0A160P2Q5)
  L-methionine + ATP + H2O = S-adenosyl-L-methionine + phosphate + diphosphate [RHEA:21080]
